EMBL GEMs Colwellia marinimaniae MTCD1: Valine, leucine, and isoleucine metabolism
Organism: Colwellia marinimaniae MTCD1
20 reactions and 19 genes.
The model file names no subsystems; reactions are grouped by the subsystem or pathway that their identifiers have in BiGG, VMH, KEGG or MetaCyc, so a group may be only a fragment of its pathway.

reaction | equation | compartment | EC | gene rule | PMID
3HBCOAHL: 3-hydroxyisobutyryl-CoA hydrolase | H2O + (S)-3-Hydroxyisobutyryl-CoA -> Coenzyme A + H+ + 3-Hydroxy-2-methylpropanoate | cytosol | 3.1.2.4 | WP_057183607.1 | -
HIBDkt: 3-hydroxyisobutyrate dehydrogenase | Nicotinamide adenine dinucleotide + 3-Hydroxy-2-methylpropanoate -> H+ + Nicotinamide adenine dinucleotide - reduced + (S)-Methylmalonate semialdehyde | cytosol | 1.1.1.35 | WP_057180428.1 | -
ACLS: Acetolactate synthase | H+ + 2 Pyruvate -> (S)-2-Acetolactate + CO2 | cytosol | 2.2.1.6 | (WP_057180513.1 and WP_057180514.1) or (WP_057183138.1 and WP_057183140.1) | -
KARA1: Ketol-acid reductoisomerase (2,3-dihydroxy-3-methylbutanoate) | (R)-2,3-Dihydroxy-3-methylbutanoate + Nicotinamide adenine dinucleotide phosphate <-> (S)-2-Acetolactate + H+ + Nicotinamide adenine dinucleotide phosphate - reduced | cytosol | 1.1.1.86 | WP_057183132.1 | -
ACOADH2: Acyl CoA dehydrogenase  isobutyryl CoA | O2 + 2 Isobutyryl-CoA -> 2 H2O + 2 2-Methylprop-2-enoyl-CoA | cytosol | 1.3.99.2 | WP_057180422.1 | -
DHAD1: Dihydroxy-acid dehydratase (2,3-dihydroxy-3-methylbutanoate) | (R)-2,3-Dihydroxy-3-methylbutanoate -> 3-Methyl-2-oxobutanoate + H2O | cytosol | 4.2.1.9 | WP_057181739.1 or WP_057183128.1 | -
IPPS: 2-isopropylmalate synthase | 3-Methyl-2-oxobutanoate + Acetyl-CoA + H2O -> 3-Carboxy-3-hydroxy-4-methylpentanoate + Coenzyme A + H+ | cytosol | 2.3.3.13 | WP_057182070.1 | -
IPPMIb: 2-isopropylmalate hydratase | 2-Isopropylmaleate + H2O <-> 3-Carboxy-3-hydroxy-4-methylpentanoate | cytosol | 4.2.1.33 | WP_057182073.1 and WP_057182075.1 | -
VALDHr: Valine dehydrogenase | H2O + Nicotinamide adenine dinucleotide + L-Valine <-> 3-Methyl-2-oxobutanoate + H+ + Nicotinamide adenine dinucleotide - reduced + Ammonium | cytosol | 1.4.1.23, 1.4.1.9 | WP_057180763.1 | -
VALTA: Valine transaminase | 2-Oxoglutarate + L-Valine <-> 3-Methyl-2-oxobutanoate + L-Glutamate | cytosol | 2.6.1.6 | WP_057180945.1 | -
ILETA: Isoleucine transaminase | 2-Oxoglutarate + L-Isoleucine <-> (S)-3-Methyl-2-oxopentanoate + L-Glutamate | cytosol | 2.6.1.42 | WP_057180945.1 | -
LEUTA: Leucine transaminase | 2-Oxoglutarate + L-Leucine <-> 4-Methyl-2-oxopentanoate + L-Glutamate | cytosol | 2.6.1.67 | WP_057180945.1 | -
LLEUDr: L leucine dehydrogenase | H2O + L-Leucine + Nicotinamide adenine dinucleotide <-> 4-Methyl-2-oxopentanoate + H+ + Nicotinamide adenine dinucleotide - reduced + Ammonium | cytosol | 1.4.1.9 | WP_057180763.1 | -
IPMD: 3-isopropylmalate dehydrogenase | 3-Carboxy-2-hydroxy-4-methylpentanoate + Nicotinamide adenine dinucleotide -> 3-Carboxy-4-methyl-2-oxopentanoate + H+ + Nicotinamide adenine dinucleotide - reduced | cytosol | 1.1.1.85 | WP_057182072.1 | -
OMCDC: 2-Oxo-4-methyl-3-carboxypentanoate decarboxylation | 3-Carboxy-4-methyl-2-oxopentanoate + H+ -> 4-Methyl-2-oxopentanoate + CO2 | cytosol | 1.1.1.85 | WP_057182072.1 (can also be spontaneous) | -
IPPMIa: 3-isopropylmalate dehydratase | 3-Carboxy-2-hydroxy-4-methylpentanoate <-> 2-Isopropylmaleate + H2O | cytosol | 4.2.1.33 | WP_057182073.1 and WP_057182075.1 | -
THRD_L: L-threonine deaminase | L-Threonine -> 2-Oxobutanoate + Ammonium | cytosol | 4.3.1.19 | WP_057181597.1 or WP_057183142.1 or WP_057183260.1 | -
ACHBS: 2-aceto-2-hydroxybutanoate synthase | 2-Oxobutanoate + H+ + Pyruvate -> (S)-2-Aceto-2-hydroxybutanoate + CO2 | cytosol | 2.2.1.6 | (WP_057180513.1 and WP_057180514.1) or (WP_057183138.1 and WP_057183140.1) | -
KARA2: Ketol-acid reductoisomerase (2-Acetolactate) | (S)-2-Aceto-2-hydroxybutanoate + H+ + Nicotinamide adenine dinucleotide phosphate - reduced <-> (R)-2,3-Dihydroxy-3-methylpentanoate + Nicotinamide adenine dinucleotide phosphate | cytosol | 1.1.1.86 | WP_057183132.1 | -
DHAD2: Dihydroxy-acid dehydratase (2,3-dihydroxy-3-methylpentanoate) | (R)-2,3-Dihydroxy-3-methylpentanoate -> (S)-3-Methyl-2-oxopentanoate + H2O | cytosol | 4.2.1.9 | WP_057181739.1 or WP_057183128.1 | -